Biotin biosynthesis in Buchnera aphidicola (Cinara tujafilina)

Class: Cofactor biosynthesis. Proteins placed by automatic annotation (unreviewed entries).

Member: enoyl-[acyl-carrier-protein] reductase (NADH) (EC 1.3.1.9). Genes: fabI (BCTU_172, F7WZU1)
  a 2,3-saturated acyl-[ACP] + NAD(+) = a (2E)-enoyl-[ACP] + NADH + H(+) [RHEA:10240]
